# Pantothenate and CoA biosynthesis - Arcanobacterium pinnipediorum
KEGG pathway apii00770
Organism: Arcanobacterium pinnipediorum (Prokaryotes > Bacteria > Actinomycetota > Arcanobacterium)
The steps and any description are KEGG's general ones. This genome's genes are matched to them by orthology.
Class: Metabolism > Metabolism of cofactors and vitamins

Coenzyme A biosynthesis, pantothenate => CoA (module M00120, complete in this genome)
1. Pantothenate => D-4'-Phosphopantothenate. ATP + Pantothenate <=> ADP + D-4'-Phosphopantothenate (R03018, EC 2.7.1.33). Catalysed by type I pantothenate kinase: coaA (NG665_06625).
2. D-4'-Phosphopantothenate => (R)-4'-Phosphopantothenoyl-L-cysteine. CTP + D-4'-Phosphopantothenate + L-Cysteine <=> CMP + Diphosphate + (R)-4'-Phosphopantothenoyl-L-cysteine (R04231, EC 6.3.2.5). Catalysed by phosphopantothenoylcysteine decarboxylase / phosphopantothenate---cysteine ligase: coaBC (NG665_04275).
3. (R)-4'-Phosphopantothenoyl-L-cysteine => Pantetheine 4'-phosphate. (R)-4'-Phosphopantothenoyl-L-cysteine <=> Pantetheine 4'-phosphate + CO2 (R03269, EC 4.1.1.36). Catalysed by phosphopantothenoylcysteine decarboxylase / phosphopantothenate---cysteine ligase: coaBC.
4. Pantetheine 4'-phosphate <=> Dephospho-CoA. ATP + Pantetheine 4'-phosphate <=> Diphosphate + Dephospho-CoA (R03035, EC 2.7.7.3). Catalysed by pantetheine-phosphate adenylyltransferase: coaD (NG665_05465).
5. Dephospho-CoA => CoA. ATP + Dephospho-CoA <=> ADP + CoA (R00130, EC 2.7.1.24). Catalysed by dephospho-CoA kinase: coaE (NG665_04490).

Pantothenate biosynthesis, valine/L-aspartate => pantothenate (module M00119, partly present)
1. L-Valine <=> 3-Methyl-2-oxobutanoic acid. L-Valine + 2-Oxoglutarate <=> 3-Methyl-2-oxobutanoic acid + L-Glutamate (R01214, EC 2.6.1.42). Catalysed by branched-chain amino acid aminotransferase: NG665_02040.
2. 3-Methyl-2-oxobutanoic acid => 2-Dehydropantoate. 5,10-Methylenetetrahydrofolate + 3-Methyl-2-oxobutanoic acid + H2O <=> Tetrahydrofolate + 2-Dehydropantoate (R01226, EC 2.1.2.11). Catalysed by 3-methyl-2-oxobutanoate hydroxymethyltransferase: panB (NG665_03700).
3. 2-Dehydropantoate <=> (R)-Pantoate. Reaction R02472. No gene is listed for this step.
4. New starting compound: L-Aspartate => beta-Alanine. L-Aspartate <=> beta-Alanine + CO2 (R00489, EC 4.1.1.11). Catalysed by aspartate 1-decarboxylase: NG665_01100.
5. (R)-Pantoate + beta-Alanine => Pantothenate. ATP + (R)-Pantoate + beta-Alanine <=> AMP + Diphosphate + Pantothenate (R02473, EC 6.3.2.1). Catalysed by pantoate--beta-alanine ligase: panC (NG665_01095).

Further reactions
  Pantetheine => Pantetheine 4'-phosphate. ATP + Pantetheine <=> ADP + Pantetheine 4'-phosphate (R02971, EC 2.7.1.33). Catalysed by type I pantothenate kinase: coaA.
  N-((R)-Pantothenoyl)-L-cysteine => (R)-4'-Phosphopantothenoyl-L-cysteine. ATP + N-((R)-Pantothenoyl)-L-cysteine <=> ADP + (R)-4'-Phosphopantothenoyl-L-cysteine (R04391, EC 2.7.1.33). Catalysed by type I pantothenate kinase: coaA.

Modules complete in this genome
  Coenzyme A biosynthesis, pantothenate => CoA (M00120)
